Pathway: Cysteine and methionine metabolism - Haloterrigena turkmenica
KEGG pathway htu00270
Organism: Haloterrigena turkmenica (Prokaryotes > Archaea > Methanobacteriota > Haloterrigena)
The steps and any description are KEGG's general ones. This genome's genes are matched to them by orthology.
Class: Metabolism > Amino acid metabolism

Cysteine biosynthesis, serine => cysteine (module M00021, complete in this genome)
1. L-Serine <=> O-Acetyl-L-serine. L-Serine + Acetyl-CoA <=> O-Acetyl-L-serine + CoA (R00586, EC 2.3.1.30). Catalysed by serine O-acetyltransferase: Htur_3747, Htur_3971, Htur_4975.
2. O-Acetyl-L-serine + Hydrogen sulfide => L-Cysteine. O-Acetyl-L-serine + Hydrogen sulfide <=> L-Cysteine + Acetate (R00897, EC 2.5.1.47). Catalysed by cysteine synthase: Htur_1674, Htur_0783.

Methionine biosynthesis, aspartate => homoserine => methionine (module M00017, partly present)
1. L-Aspartate => 4-Phospho-L-aspartate. ATP + L-Aspartate <=> ADP + 4-Phospho-L-aspartate (R00480, EC 2.7.2.4). Catalysed by aspartate kinase: Htur_0016.
2. 4-Phospho-L-aspartate => L-Aspartate 4-semialdehyde. L-Aspartate 4-semialdehyde + Orthophosphate + NADP+ <=> 4-Phospho-L-aspartate + NADPH + H+ (R02291, EC 1.2.1.11). Catalysed by aspartate-semialdehyde dehydrogenase: Htur_1886.
3. L-Aspartate 4-semialdehyde <=> L-Homoserine. L-Homoserine + NAD+ <=> L-Aspartate 4-semialdehyde + NADH + H+ (R01773, EC 1.1.1.3). Catalysed by homoserine dehydrogenase: Htur_0818. Alternatively: L-Homoserine + NADP+ <=> L-Aspartate 4-semialdehyde + NADPH + H+ (R01775, EC 1.1.1.3). Catalysed by homoserine dehydrogenase: Htur_0818.
4. L-Homoserine <=> O-Succinyl-L-homoserine. Succinyl-CoA + L-Homoserine <=> CoA + O-Succinyl-L-homoserine (R01777, EC 2.3.1.46). Catalysed by homoserine O-acetyltransferase/O-succinyltransferase: Htur_0067.
5. O-Succinyl-L-homoserine => L-Cystathionine. Reaction R03260. No gene is listed for this step.
6. From the product of step 3: L-Homoserine => O-Phospho-L-homoserine. ATP + L-Homoserine <=> ADP + O-Phospho-L-homoserine (R01771, EC 2.7.1.39). Catalysed by homoserine kinase: Htur_3310.
7. O-Phospho-L-homoserine => L-Cystathionine. Reaction R13363. No gene is listed for this step.
8. L-Cystathionine => L-Homocysteine. Reaction R01286. No gene is listed for this step.
9. L-Homocysteine => L-Methionine. 5-Methyltetrahydropteroyltri-L-glutamate + L-Homocysteine <=> Tetrahydropteroyltri-L-glutamate + L-Methionine (R04405, EC 2.1.1.14). Catalysed by 5-methyltetrahydropteroyltriglutamate--homocysteine methyltransferase: Htur_2395, Htur_2396.

Methionine degradation (module M00035, partly present)
1. L-Methionine => S-Adenosyl-L-methionine. Orthophosphate + Diphosphate + S-Adenosyl-L-methionine <=> ATP + L-Methionine + H2O (R00177, EC 2.5.1.6). Catalysed by S-adenosylmethionine synthetase: Htur_1669.
2. S-Adenosyl-L-methionine => S-Adenosyl-L-homocysteine. S-Adenosyl-L-methionine + DNA cytosine <=> S-Adenosyl-L-homocysteine + 5-Methylcytosine in DNA (R04858, EC 2.1.1.37). Catalysed by DNA (cytosine-5)-methyltransferase 1: Htur_5090.
3. S-Adenosyl-L-homocysteine => L-Homocysteine. S-Adenosyl-L-homocysteine + H2O <=> Adenosine + L-Homocysteine (R00192, EC 3.13.2.1). Catalysed by adenosylhomocysteinase: Htur_0147.
4. L-Serine + L-Homocysteine => L-Cystathionine. Reaction R01290. No gene is listed for this step.

Further reactions
L-Homocysteine => L-Cystathionine. O-Acetyl-L-serine + L-Homocysteine <=> L-Cystathionine + Acetate (R10305, EC 2.5.1.134). Catalysed by cystathionine beta-synthase (O-acetyl-L-serine): Htur_1013.
L-Cystathionine <=> L-Cysteine. L-Cystathionine + H2O <=> L-Cysteine + Ammonia + 2-Oxobutanoate (R01001, EC 4.4.1.1). Catalysed by cystathionine gamma-lyase: Htur_4640, Htur_2386.
Methanethiol => L-Methionine. O-Acetyl-L-homoserine + Methanethiol <=> L-Methionine + Acetate (R00651, EC 2.5.1.49). Catalysed by O-acetylhomoserine (thiol)-lyase: Htur_0628, Htur_0066.
5'-Methylthioadenosine => 5'-S-Methyl-5'-thioinosine. 5'-Methylthioadenosine + H2O <=> 5'-S-Methyl-5'-thioinosine + Ammonia (R09660, EC 3.5.4.31). Catalysed by 5-methylthioadenosine/S-adenosylhomocysteine deaminase: Htur_0145, Htur_3918, Htur_3952.
S-Inosyl-L-homocysteine => S-Adenosyl-L-homocysteine. S-Adenosyl-L-homocysteine + H2O <=> S-Inosyl-L-homocysteine + Ammonia (R00193, EC 3.5.4.28). Catalysed by 5-methylthioadenosine/S-adenosylhomocysteine deaminase: Htur_0145, Htur_3918, Htur_3952.
L-Homoserine => O-Acetyl-L-homoserine. Acetyl-CoA + L-Homoserine <=> CoA + O-Acetyl-L-homoserine (R01776, EC 2.3.1.31). Catalysed by homoserine O-acetyltransferase/O-succinyltransferase: Htur_0067.
O-Acetyl-L-homoserine => L-Homocysteine. O-Acetyl-L-homoserine + Hydrogen sulfide <=> L-Homocysteine + Acetate (R01287, EC 2.5.1.49). Catalysed by O-acetylhomoserine (thiol)-lyase: Htur_0628, Htur_0066.
O-Acetyl-L-homoserine => L-Homocysteine. O-Acetyl-L-homoserine + Thiosulfate + Thioredoxin + H+ <=> L-Homocysteine + Sulfite + Thioredoxin disulfide + Acetate (R02026). Catalysed by O-acetylhomoserine (thiol)-lyase: Htur_0628, Htur_0066.
2-Oxobutanoate <=> (S)-2-Aminobutanoate. (S)-2-Aminobutanoate + 2-Oxoglutarate <=> 2-Oxobutanoate + L-Glutamate (R10991, EC 2.6.1.42). Catalysed by branched-chain amino acid aminotransferase: Htur_2686, Htur_1364.
L-Cysteine <=> Pyruvate. L-Cysteine + H2O <=> Hydrogen sulfide + Pyruvate + Ammonia (R00782, EC 4.4.1.1). Catalysed by cystathionine gamma-lyase: Htur_4640, Htur_2386.
3-Sulfino-L-alanine => 3-Sulfinylpyruvate. 3-Sulfino-L-alanine + 2-Oxoglutarate <=> 3-Sulfinylpyruvate + L-Glutamate (R02619, EC 2.6.1.1). Catalysed by aspartate aminotransferase: Htur_1170, Htur_1121, Htur_1983, Htur_2619.
Mercaptopyruvate => Pyruvate. Mercaptopyruvate + Thioredoxin <=> Hydrogen sulfide + Pyruvate + Thioredoxin disulfide (R03105, EC 2.8.1.2). Catalysed by thiosulfate/3-mercaptopyruvate sulfurtransferase: Htur_0252, Htur_0253.
L-Cysteine <=> Mercaptopyruvate. L-Cysteine + 2-Oxoglutarate <=> Mercaptopyruvate + Glutamate (R00896, EC 2.6.1.1). Catalysed by aspartate aminotransferase: Htur_1170, Htur_1121, Htur_1983, Htur_2619.
L-Cysteate <=> 3-Sulfopyruvate. L-Cysteate + 2-Oxoglutarate <=> 3-Sulfopyruvate + L-Glutamate (R02433, EC 2.6.1.1). Catalysed by aspartate aminotransferase: Htur_1170, Htur_1121, Htur_1983, Htur_2619.
L-Cystine => Thiocysteine. L-Cystine + H2O <=> Pyruvate + Ammonia + Thiocysteine (R02408, EC 4.4.1.1). Catalysed by cystathionine gamma-lyase: Htur_4640, Htur_2386.
3-Phosphonooxypyruvate <=> 3-Phospho-D-glycerate. 3-Phospho-D-glycerate + NAD+ <=> 3-Phosphonooxypyruvate + NADH + H+ (R01513, EC 1.1.1.95). Catalysed by D-3-phosphoglycerate dehydrogenase / 2-oxoglutarate reductase: Htur_0077.
O-Phospho-L-serine => L-Cysteine. O-Phospho-L-serine + Hydrogen sulfide <=> L-Cysteine + Orthophosphate (R07274, EC 2.5.1.47). Catalysed by cysteine synthase: Htur_1674, Htur_0783.
(2R)-3-Sulfolactate <=> 3-Sulfopyruvate. (2R)-3-Sulfolactate + NAD+ <=> 3-Sulfopyruvate + NADH + H+ (R07136, EC 1.1.1.37). Catalysed by malate dehydrogenase: Htur_3728.

Modules complete in this genome
Cysteine biosynthesis, serine => cysteine (M00021)
